Pectin degradation in Paramylibacter kogurei

Class: Glycan metabolism. Proteins placed by automatic annotation (unreviewed entries).

Sub-pathway: 2-dehydro-3-deoxy-D-gluconate from pectin
Step 4 of 5: 5-dehydro-4-deoxy-D-glucuronate isomerase (EC 5.3.1.17). Genes: kduI (BFP76_06100, A0A2G5K5E8)
  5-dehydro-4-deoxy-D-glucuronate = 3-deoxy-D-glycero-2,5-hexodiulosonate [RHEA:23896]
